# Cellular respiration > tricarboxylic acid cycle > succinyl-CoA ligase heterodimer > subunit alpha

Organism: Lupinus albus
Source: MapMan bin assignment (PLAZA 5.0)

Genes assigned to this bin (2):
- Lalb_Chr22g0353971
- Lalb_Chr14g0370241

Identifier: 2.3.5.1
Parent bin: Cellular respiration > tricarboxylic acid cycle > succinyl-CoA ligase heterodimer
